# Bacterial secretion system - Limnospira fusiformis
KEGG pathway lfs03070
Organism: Limnospira fusiformis (Prokaryotes > Bacteria > Cyanobacteriota > Limnospira)
The steps and any description are KEGG's general ones. This genome's genes are matched to them by orthology.
Class: Environmental Information Processing > Membrane transport

Gram-negative bacteria secrete a wide range of proteins whose functions include biogenesis of organelles, such as pilli and flagella, nutrient acquisition, virulence, and efflux of drugs and other toxins. Six distinct secretion systems have been shown to mediate protein export through the inner and outer membranes of Gram-negative bacteria. These pathways are highly conserved throughout the Gram-negative bacterial species. In Gram-positive bacteria, secreted proteins are commonly translocated across the single membrane by the Sec pathway or the two-arginine (Tat) pathway.

Genes
- HFV01_16480: TolC family protein [K12340]
- HFV01_17480: chromosome partitioning protein ParA [K11003]
- HFV01_17485: ATP-binding cassette domain-containing protein [K11004]
- secD (HFV01_25330): protein translocase subunit SecD [K03072]
- secF (HFV01_25335): protein translocase subunit SecF [K03074]
- secE (HFV01_29235): preprotein translocase subunit SecE [K03073]
- secG (HFV01_23430): preprotein translocase subunit SecG [K03075]
- secY (HFV01_22485): preprotein translocase subunit SecY [K03076]
- yidC (HFV01_25965): membrane protein insertase YidC [K03217]
- secA (HFV01_06980): preprotein translocase subunit SecA [K03070; EC 7.4.2.8]
- ftsY (HFV01_12525): signal recognition particle-docking protein FtsY [K03110]
- ffh (HFV01_20580): signal recognition particle protein [K03106; EC 3.6.5.4]
- HFV01_08050: TatA/E family twin arginine-targeting protein translocase [K03116]
- tatC (HFV01_02280): twin-arginine translocase subunit TatC [K03118]
